Organism: Paramaledivibacter caminithermalis DSM 15212. Proteins placed by automatic annotation (unreviewed entries).

Sub-pathway: (S)-tetrahydrodipicolinate from L-aspartate
Step 1 of 4: aspartate kinase (EC 2.7.2.4). Genes: SAMN02745912_00872 (A0A1M6LNV1), SAMN02745912_01563 (A0A1M6N4R3), SAMN02745912_02631 (A0A1M6QMF2)
  L-aspartate + ATP = 4-phospho-L-aspartate + ADP [RHEA:23776]
Step 2 of 4: aspartate-semialdehyde dehydrogenase (EC 1.2.1.11). Genes: asd (SAMN02745912_02367, A0A1M6PZG3)
  L-aspartate 4-semialdehyde + phosphate + NADP(+) = 4-phospho-L-aspartate + NADPH + H(+) [RHEA:24284]
Step 3 of 4: 4-hydroxy-tetrahydrodipicolinate synthase (EC 4.3.3.7). Genes: dapA (SAMN02745912_02368, A0A1M6PZD5)
  L-aspartate 4-semialdehyde + pyruvate = (2S,4S)-4-hydroxy-2,3,4,5-tetrahydrodipicolinate + H2O + H(+) [RHEA:34171]
Step 4 of 4: 4-hydroxy-tetrahydrodipicolinate reductase (EC 1.17.1.8). Genes: dapB (SAMN02745912_02369, A0A1M6PZG0)
  (S)-2,3,4,5-tetrahydrodipicolinate + NADP(+) + H2O = (2S,4S)-4-hydroxy-2,3,4,5-tetrahydrodipicolinate + NADPH + H(+) [RHEA:35331]
  (S)-2,3,4,5-tetrahydrodipicolinate + NAD(+) + H2O = (2S,4S)-4-hydroxy-2,3,4,5-tetrahydrodipicolinate + NADH + H(+) [RHEA:35323]

Sub-pathway: LL-2,6-diaminopimelate from (S)-tetrahydrodipicolinate (acetylase route)
Step 1 of 3: tetrahydrodipicolinate N-acetyltransferase (EC 2.3.1.89). Genes: dapH (SAMN02745912_02370, A0A1M6PZI9)
  (S)-2,3,4,5-tetrahydrodipicolinate + acetyl-CoA + H2O = L-2-acetamido-6-oxoheptanedioate + CoA [RHEA:13085]

Sub-pathway: DL-2,6-diaminopimelate from LL-2,6-diaminopimelate
Step 1 of 1: diaminopimelate epimerase (EC 5.1.1.7). Genes: dapF (SAMN02745912_01711, A0A1M6NGY7)
  (2S,6S)-2,6-diaminopimelate = meso-2,6-diaminopimelate [RHEA:15393]

Sub-pathway: L-lysine from DL-2,6-diaminopimelate
Step 1 of 1: diaminopimelate decarboxylase (EC 4.1.1.20). Genes: lysA (SAMN02745912_02621, A0A1M6QL23)
  meso-2,6-diaminopimelate + H(+) = L-lysine + CO2 [RHEA:15101]

Pathway: L-lysine biosynthesis via DAP pathway (amino-acid biosynthesis) in Paramaledivibacter caminithermalis DSM 15212.
